Sensing of DNA Double Strand Breaks

Organism: Saccharomyces cerevisiae
Source: Reactome R-SCE-5693548

Inferred computationally, by protein orthology, from the curated human pathway; names of forms and residue numbers follow that pathway's proteins.

Parent pathway: DNA Double Strand Break Response

PMID: 12034743, 16141325, 15790808, 20965415, 17923702, 12427531, 12556884

Steps, following the curated links (steps without a link are placed after those that make their inputs):

Step 1. KAT5 acetylates ATM at DNA DSBs
Reaction: 2 Ac-CoA + DNA DSBs:MRN:ATM dimer:KAT5 → 2 CoA + DNA DSBs:MRN:Ac-K3016-ATM dimer:KAT5
Location: nucleoplasm
Catalyst: DNA DSBs:MRN:ATM dimer:KAT5, acetyltransferase activity (active unit: KAT5 (SAS2)) (EC 2.3.1)
Where:
  Ac-CoA = acetyl-CoA(4-)
  DNA DSBs:MRN:ATM dimer:KAT5 = complex of dimeric ATM kinase, KAT5 (SAS2), DNA DSBs:MRN
  dimeric ATM kinase = complex of 2 Homologues of ATM
  Homologues of ATM = any of TEL1, MEC1
  DNA DSBs:MRN = complex of MRN, DNA double-strand break ends
  MRN = complex of Ghost homologue of NBN, MRE11A, RAD50
  CoA = coenzyme A(4-)
  DNA DSBs:MRN:Ac-K3016-ATM dimer:KAT5 = complex of KAT5 (SAS2), Ac-K3016-ATM dimer, DNA DSBs:MRN
  Ac-K3016-ATM dimer = complex of 2 Homologues of Ac-K3016-ATM
  Homologues of Ac-K3016-ATM = any of Ac-K3016-ATM (TEL1), Ac-K3016-ATM (MEC1)
  Ac-K3016-ATM (TEL1): with N6-acetyl-L-lysine at 3016
  Ac-K3016-ATM (MEC1): with N6-acetyl-L-lysine at 3016
PMID: 16141325, 19783983, 17923702, 18438399
Leads to: step 2

Step 2. MRN activates ATM
Reaction: 2 ATP + DNA DSBs:MRN:Ac-K3016-ATM dimer:KAT5 → 2 ADP + Homologues of p-S1981,Ac-K3016-ATM + DNA DSBs:MRN:p-S1981,Ac-K3016-ATM:KAT5
Location: nucleoplasm
Catalyst: DNA DSBs:MRN:Ac-K3016-ATM dimer:KAT5, protein serine/threonine kinase activity (active unit: Ac-K3016-ATM dimer) (EC 2.7.11.-)
Where:
  Homologues of p-S1981,Ac-K3016-ATM = any of phospho-TEL1, phospho-MEC1
  phospho-TEL1: with O-phospho-L-serine at 1981, N6-acetyl-L-lysine at 3016
  phospho-MEC1: with O-phospho-L-serine at 1981, N6-acetyl-L-lysine at 3016
  DNA DSBs:MRN:p-S1981,Ac-K3016-ATM:KAT5 = complex of KAT5 (SAS2), DNA DSBs:MRN, Homologues of p-S1981,Ac-K3016-ATM
PMID: 15064416, 15790808, 14532133, 25240135, 16858402, 17923702, 11454856, 15510216, 12556884
Leads on, in another pathway, to: Recruitment and ATM-mediated phosphorylation of repair and signaling proteins at DNA double strand breaks; ATM phosphorylates NBN (in Recruitment and ATM-mediated phosphorylation of repair and signaling proteins at DNA double strand breaks)

Step 3. Formation of RAD50:MRE11 complex
Reaction: MRE11A + RAD50 → RAD50:MRE11A
Location: nucleoplasm
Where:
  RAD50:MRE11A = complex of MRE11A, RAD50
PMID: 9651580, 8756642

Members (5): MEC1, MRE11, RAD50, SAS2, TEL1